UDP-alpha-D-glucuronate biosynthesis in Anopheles quadriannulatus

Class: Nucleotide-sugar biosynthesis. Proteins placed by automatic annotation (unreviewed entries).

Sub-pathway: UDP-alpha-D-glucuronate from UDP-alpha-D-glucose
Step 1 of 1: UDP-glucose 6-dehydrogenase (EC 1.1.1.22). Genes: AQUA017110 (A0A3F2Z265)
  UDP-alpha-D-glucose + 2 NAD(+) + H2O = UDP-alpha-D-glucuronate + 2 NADH + 3 H(+) [RHEA:23596]
